Clusters of the STRING functional association network
Organism: Callithrix jacchus
Each line gives the genes, then the name.

DDIT4, TSC2, TSC1, RHEBL1, TBC1D7 -> TSC1-TSC2 complex, and RTP801-like
SGK3, FOXO3, SGK2, SIRT1, SETD7, FOXO6, FOXO1 -> Mixed, incl. FOXO protein, KIX-binding domain, and eNoSc complex
MAP2K6, FOSL1, MAP3K11, MAP3K1, CCNL1, DUSP10, MAP3K5, MAPK9, MAPK8IP1, FOSB, MAPK8, MAPK13, ATF7, DUSP16, PTPN7, F6TK20_CALJA, PTPRR, MAPK15, FOSL2, ATF3, MAP2K4, MAP2K3, JUN, MAPK10, MAPK14, PTPN5, MAPKAPK2, MAPK12, MAPK8IP2, FOS, DUSP3, ENSCJAP00000074868, JUND, MAPKAPK3, DUSP8 -> Mixed, incl. Activation of the AP-1 family of transcription factors, and Cellular response to sorbitol
MAP2K6, FOSL1, MAP3K11, MAP3K1, DUSP10, MAP3K5, MAPK9, MAPK8IP1, FOSB, MAPK8, MAPK13, ATF7, F6TK20_CALJA, MAPK15, FOSL2, ATF3, MAP2K4, MAP2K3, JUN, MAPK10, MAPK14, MAPKAPK2, MAPK12, MAPK8IP2, FOS, ENSCJAP00000074868, JUND, MAPKAPK3 -> Mixed, incl. Activation of the AP-1 family of transcription factors, and Cellular response to sorbitol
MAP2K6, MAP3K11, MAP3K1, DUSP10, MAP3K5, MAPK9, MAPK8IP1, MAPK8, MAPK13, F6TK20_CALJA, MAP2K4, MAP2K3, MAPK10, MAPK14, MAPKAPK2, MAPK12, MAPK8IP2, ENSCJAP00000074868, MAPKAPK3 -> MAP kinase activity, and p38MAPK cascade
MAP2K6, MAP3K1, MAP3K5, MAPK9, MAPK13, MAP2K4, MAP2K3, MAPK10 -> Cellular response to sorbitol, and Mitogen-activated protein (MAP) kinase, JNK
MAP3K11, DUSP10, MAPK8IP1, MAPK8, F6TK20_CALJA, MAPK8IP2, ENSCJAP00000074868 -> Mixed, incl. JUN phosphorylation, and JNK-interacting protein 1
FOSL1, FOSB, FOSL2, JUN, FOS -> AP-1 transcription factor
PPM1D, ARFGEF1, F7I4B4_CALJA, TCHP, ATM, CCNL2, MDM4, DYRK3, NAV3, CDK14, HIPK3, CHEK2, TP63, APPBP2, TP73, LOC100396301, ENSCJAP00000065499, TP53, ENSCJAP00000068152, ENSCJAP00000070008, CDKN2A, ENSCJAP00000076896, ENSCJAP00000077446 -> Mixed, incl. Regulation of TP53 Activity through Methylation, and P53 DNA-binding domain
F7I4B4_CALJA, ATM, MDM4, DYRK3, CHEK2, TP63, TP73, LOC100396301, ENSCJAP00000065499, TP53, ENSCJAP00000068152, ENSCJAP00000070008, CDKN2A, ENSCJAP00000076896, ENSCJAP00000077446 -> Mixed, incl. P53 DNA-binding domain, and SWIB/MDM2 domain
ATM, MDM4, CHEK2, TP63, TP73, LOC100396301, TP53, ENSCJAP00000068152, ENSCJAP00000070008, CDKN2A -> Mixed, incl. P53 DNA-binding domain, and p53 negative regulator Mdm2/Mdm4
ATM, MDM4, CHEK2, TP53, ENSCJAP00000070008 -> DNA damage induced protein phosphorylation, and p53 negative regulator Mdm2/Mdm4
CDC14A, CDC14B, PKMYT1, STK38, CCDC174, NRDE2, MOB2, ZAR1, MOS, MAPK6, FRY, STK38L, ENSCJAP00000067200, TBC1D2, DUSP23 -> Mixed, incl. Dual-specificity phosphatase CDC14, C-terminal, and Zygote arrest protein 1
CDC14A, CDC14B, STK38, MOB2, MAPK6, FRY, STK38L, ENSCJAP00000067200 -> Mixed, incl. Dual-specificity phosphatase CDC14, C-terminal, and Protein furry/Tao3/Mor2
TSSK3, PP2D1, SESN3, PIM1, SESN1, PRKAA1, PPM1N, CAB39, BRWD1, PRKAA2, F7A4H2_CALJA, PPM1A, STRADA, PRKAG2, PRKAG1, TSSK2, PRKAB1, LOC100405438, SESN2, STK11, H1-6, ENSCJAP00000056438, PPM1B, STRADB, MLYCD, ACACA, ENSCJAP00000062344, CAB39L, ENSCJAP00000063723, ENSCJAP00000064728, ENSCJAP00000069967, MAP3K15, ENSCJAP00000071550, TRIB1, PRKAG3 -> Mixed, incl. Energy dependent regulation of mTOR by LKB1-AMPK, and Sestrin
TSSK3, SESN3, PIM1, SESN1, PRKAA1, PPM1N, CAB39, PRKAA2, PPM1A, STRADA, PRKAG2, PRKAG1, PRKAB1, SESN2, STK11, ENSCJAP00000056438, PPM1B, STRADB, MLYCD, ACACA, ENSCJAP00000062344, CAB39L, ENSCJAP00000063723, ENSCJAP00000064728, ENSCJAP00000069967, ENSCJAP00000071550, TRIB1, PRKAG3 -> Energy dependent regulation of mTOR by LKB1-AMPK, and Sestrin
SESN3, SESN1, PRKAA1, CAB39, PRKAA2, STRADA, PRKAG2, PRKAG1, PRKAB1, SESN2, STK11, ENSCJAP00000056438, STRADB, MLYCD, ACACA, ENSCJAP00000062344, CAB39L, PRKAG3 -> Nucleotide-activated protein kinase complex, and Mo25-like
SESN3, SESN1, PRKAA1, PRKAA2, PRKAG2, PRKAG1, PRKAB1, SESN2, MLYCD, ACACA, PRKAG3 -> Nucleotide-activated protein kinase complex, and Sestrin
PRKAA1, PRKAA2, PRKAG2, PRKAG1, PRKAB1 -> Nucleotide-activated protein kinase complex
CAB39, STRADA, STK11, STRADB, CAB39L -> STE20-related kinase adapter protein alpha/beta-like, and Mo25-like
PPM1A, PPM1B, ENSCJAP00000063723, ENSCJAP00000069967, ENSCJAP00000071550 -> Protein myristoylation, and Protein kinase domain
BRWD1, F7A4H2_CALJA, TSSK2, LOC100405438, H1-6 -> Mixed, incl. Linker histone H1/H5, and Insulin receptor binding
SPCS3, SRP54, SPCS1, SRPRA, SRP68, SPCS2, SRP72, SRP14, ENSCJAP00000054965, SEC11A, SRP19, SEC11C, SRPRB, SRP9, TCEB3C, LOC103793526 -> Signal recognition particle, and Signal peptidase complex
TRAF5, BIRC3, PELI3, CYLD, BIRC2, TANK, NFKBIA, MAP3K20, IKBKB, REL, TRAF3, SQSTM1, MYD88, TRAF6, SETD6, TOLLIP, MAP3K14, RELB, TRAF4, MAP3K8, IRAK4, TNFRSF1B, NFKBIB, IRAK1, IRAK3, TBK1, NFKB1, TRADD, IKBKG, CHUK, RIPK1, NFKB2, MAP3K21, TAB2, PELI1, TRAF1, TNF, TAB1, BCL3, MAP3K7, NFKBIE, PIR, TNFRSF1A, RELA, PLEKHG6, TRAF2, IKBKE, LOC100387756, IRAK2, TAB3, PELI2 -> Mixed, incl. NF-kappa B signaling pathway, and Pellino family
TRAF5, BIRC3, PELI3, CYLD, BIRC2, TANK, MAP3K20, IKBKB, TRAF3, SQSTM1, MYD88, TRAF6, TOLLIP, TRAF4, IRAK4, TNFRSF1B, IRAK1, IRAK3, TBK1, TRADD, IKBKG, CHUK, RIPK1, TAB2, PELI1, TRAF1, TNF, TAB1, MAP3K7, TNFRSF1A, PLEKHG6, TRAF2, IKBKE, LOC100387756, IRAK2, TAB3, PELI2 -> TNFR1-induced NFkappaB signaling pathway, and interleukin-1-mediated signaling pathway
TRAF5, BIRC3, CYLD, BIRC2, TANK, MAP3K20, IKBKB, TRAF3, SQSTM1, TRAF6, TNFRSF1B, TBK1, TRADD, IKBKG, CHUK, RIPK1, TAB2, TRAF1, TNF, TAB1, MAP3K7, TNFRSF1A, TRAF2, IKBKE, LOC100387756, TAB3 -> TNFR1-induced NFkappaB signaling pathway, and TRAF-type zinc finger
TRAF5, CYLD, BIRC2, TANK, IKBKB, TRAF3, SQSTM1, TRAF6, TBK1, TRADD, IKBKG, CHUK, RIPK1, TAB2, TAB1, MAP3K7, TNFRSF1A, TRAF2, IKBKE, TAB3 -> CD40 receptor complex, and TNFR1-induced proapoptotic signaling
TRAF5, BIRC2, TRADD, RIPK1, TAB2, TAB1, MAP3K7, TNFRSF1A, TRAF2, TAB3 -> Mixed, incl. Tumor necrosis factor receptor superfamily complex, and TAB2/3, CUE domain
BIRC2, TRADD, RIPK1, TNFRSF1A, TRAF2 -> Tumor necrosis factor receptor superfamily complex, and RHIM domain
SRP54, SRPRA, SRP68, SRP72, SRP14, ENSCJAP00000054965, SRP19, SRPRB, SRP9, LOC103793526 -> Signal recognition particle
CYLD, TANK, TRAF3, SQSTM1, TRAF6, TBK1, IKBKE -> Mixed, incl. TNF receptor-associated factor TRAF, metazoa, and Regulation of interleukin-18-mediated signaling pathway
PELI3, MYD88, TOLLIP, TRAF4, IRAK4, IRAK1, IRAK3, PELI1, IRAK2, PELI2 -> Pellino family, and MyD88-dependent toll-like receptor signaling pathway
SRP54, SRP68, SRP72, SRP19, SRP9 -> Signal recognition particle
MYD88, TOLLIP, IRAK4, IRAK1, IRAK2 -> IRAK4 deficiency (TLR5), and Death domain
NFKBIA, REL, MAP3K14, RELB, MAP3K8, NFKBIB, NFKB1, NFKB2, NFKBIE, RELA -> NF-kappa-B/Dorsal, and Cytoplasmic sequestering of transcription factor
NFKBIA, NFKBIB, NFKB1, NFKBIE, RELA -> NF-kappaB p50/p65 complex, and Cytoplasmic sequestering of NF-kappaB
CARD14, CARD9, PRKCQ, MALT1, BCL10, CARD11 -> CBM complex, and Protein kinase C, delta/epsilon/eta/theta types
LY96, TLR1, TLR10, TLR7, TLR8, TLR9, TIRAP, LBP, CD180, TICAM2, LY86, UNC93B1, TLR4, TICAM1, CD14, TLR5, TLR3, TLR6 -> Innate immunity, and TIR domain
TLR10, TLR7, TLR8, TLR9, TIRAP, TICAM2, UNC93B1, TICAM1, TLR5, TLR3 -> Mixed, incl. TIR domain, and TIR domain
TLR9, TIRAP, TICAM2, TICAM1, TLR3 -> TIR domain, and TIR domain
